# Solute transport > carrier-mediated transport > IT superfamily

Organism: Coffea canephora
Source: MapMan bin assignment (PLAZA 5.0)

Solute transport > carrier-mediated transport > IT superfamily > DASS family (4):
Cc09_g00800, Cc02_g21170, Cc08_g17180, Cc07_g14560

Solute transport > carrier-mediated transport > IT superfamily > putative silicon efflux transporter (LSI2) (1):
- Cc02_g02610

Solute transport > carrier-mediated transport > IT superfamily > proton:sodium cation antiporter (NHD) (1):
Cc02_g19190

Solute transport > carrier-mediated transport > IT superfamily > phosphate transporter (PHO) (6):
Cc00_g16640, Cc03_g05810, Cc07_g03610, Cc11_g04050, Cc11_g10900, Cc11_g10910

Identifier: 24.2.7
Parent bin: Solute transport > carrier-mediated transport
Child terms with annotated genes: Solute transport > carrier-mediated transport > IT superfamily > DASS family (4); Solute transport > carrier-mediated transport > IT superfamily > putative silicon efflux transporter (LSI2) (1); Solute transport > carrier-mediated transport > IT superfamily > proton:sodium cation antiporter (NHD) (1); Solute transport > carrier-mediated transport > IT superfamily > phosphate transporter (PHO) (6)
